Reactions with no subsystem in Eisenbergiella massiliensis (metagenomic species pangenome msp_0018) (part 2 of 3)
Subsystem of Gut microbiome atlas model msp_0018, a genome-scale metabolic model of Eisenbergiella massiliensis (metagenomic species pangenome msp_0018). It holds 560 reactions.

reaction | equation | compartment | EC | gene rule | PMID
anteisoheptadecanoyl-1-acylglycerol-3-phosphate O-acyltransferase | fa12coa + 1-anteisoheptadecanoyl-sn-glycerol 3-phosphate -> CoA + 1,2-dianteisoheptadecanoyl-sn-glycerol 3-phosphate | cytosol | 2.3.1.51 | - | -
anteisoheptadecanoyl-phosphatidic acid phosphatase | H2O + 1,2-dianteisoheptadecanoyl-sn-glycerol 3-phosphate -> Phosphate + H+ + 1,2-Dianteisoheptadecanoyl-sn-glycerol | cytosol | 3.1.3.4 | - | -
anteisoheptadecanoyl-Diacylglycerol kinase | ATP + 1,2-Dianteisoheptadecanoyl-sn-glycerol -> ADP + 1,2-dianteisoheptadecanoyl-sn-glycerol 3-phosphate | cytosol | 2.7.1.107 | - | -
isotetradecanoyl-glycerol-3-phosphate O-acyltransferase | Glycerol-3-phosphate + fa1coa -> CoA + 1-isotetradecanoyl-sn-glycerol 3-phosphate | cytosol | 2.3.1.15 | - | -
isotetradecanoyl-1-acylglycerol-3-phosphate O-acyltransferase | fa1coa + 1-isotetradecanoyl-sn-glycerol 3-phosphate -> CoA + 1,2-diisotetradecanoyl-sn-glycerol 3-phosphate | cytosol | 2.3.1.51 | - | -
isotetradecanoyl-phosphatidic acid phosphatase | H2O + 1,2-diisotetradecanoyl-sn-glycerol 3-phosphate -> Phosphate + H+ + 1,2-Diisotetradecanoyl-sn-glycerol | cytosol | 3.1.3.4 | - | -
isotetradecanoyl-Diacylglycerol kinase | ATP + 1,2-Diisotetradecanoyl-sn-glycerol -> ADP + 1,2-diisotetradecanoyl-sn-glycerol 3-phosphate | cytosol | 2.7.1.107 | - | -
isopentadecanoyl-glycerol-3-phosphate O-acyltransferase | Glycerol-3-phosphate + fa3coa -> CoA + 1-isopentadecanoyl-sn-glycerol 3-phosphate | cytosol | 2.3.1.15 | - | -
isopentadecanoyl-1-acylglycerol-3-phosphate O-acyltransferase | fa3coa + 1-isopentadecanoyl-sn-glycerol 3-phosphate -> CoA + 1,2-diisopentadecanoyl-sn-glycerol 3-phosphate | cytosol | 2.3.1.51 | - | -
isopentadecanoyl-phosphatidic acid phosphatase | H2O + 1,2-diisopentadecanoyl-sn-glycerol 3-phosphate -> Phosphate + H+ + 1,2-Diisopentadecanoyl-sn-glycerol | cytosol | 3.1.3.4 | - | -
isopentadecanoyl-Diacylglycerol kinase | ATP + 1,2-Diisopentadecanoyl-sn-glycerol -> ADP + 1,2-diisopentadecanoyl-sn-glycerol 3-phosphate | cytosol | 2.7.1.107 | - | -
anteisopentadecanoyl-glycerol-3-phosphate O-acyltransferase | Glycerol-3-phosphate + fa4coa -> CoA + 1-anteisopentadecanoyl-sn-glycerol 3-phosphate | cytosol | 2.3.1.15 | - | -
anteisopentadecanoyl-1-acylglycerol-3-phosphate O-acyltransferase | fa4coa + 1-anteisopentadecanoyl-sn-glycerol 3-phosphate -> CoA + 1,2-dianteisopentadecanoyl-sn-glycerol 3-phosphate | cytosol | 2.3.1.51 | - | -
anteisopentadecanoyl-phosphatidic acid phosphatase | H2O + 1,2-dianteisopentadecanoyl-sn-glycerol 3-phosphate -> Phosphate + H+ + 1,2-Dianteisopentadecanoyl-sn-glycerol | cytosol | 3.1.3.4 | - | -
anteisopentadecanoyl-Diacylglycerol kinase | ATP + 1,2-Dianteisopentadecanoyl-sn-glycerol -> ADP + 1,2-dianteisopentadecanoyl-sn-glycerol 3-phosphate | cytosol | 2.7.1.107 | - | -
isohexadecanoyl-glycerol-3-phosphate O-acyltransferase | Glycerol-3-phosphate + fa6coa -> CoA + 1-isohexadecanoyl-sn-glycerol 3-phosphate | cytosol | 2.3.1.15 | - | -
isohexadecanoyl-1-acylglycerol-3-phosphate O-acyltransferase | fa6coa + 1-isohexadecanoyl-sn-glycerol 3-phosphate -> CoA + 1,2-diisohexadecanoyl-sn-glycerol 3-phosphate | cytosol | 2.3.1.51 | - | -
isohexadecanoyl-phosphatidic acid phosphatase | H2O + 1,2-diisohexadecanoyl-sn-glycerol 3-phosphate -> Phosphate + H+ + 1,2-Diisohexadecanoyl-sn-glycerol | cytosol | 3.1.3.4 | - | -
isohexadecanoyl-Diacylglycerol kinase | ATP + 1,2-Diisohexadecanoyl-sn-glycerol -> ADP + 1,2-diisohexadecanoyl-sn-glycerol 3-phosphate | cytosol | 2.7.1.107 | - | -
fatty-acid-CoA ligase (octadecanoate transport via vectoral Co-A coupling) | ATP + CoA + H+ + ocdca -> PPi + AMP + strcoa | cytosol | 6.2.1.3 | - | -
stearoyl-1-acylglycerol-3-phosphate O-acyltransferase | strcoa + 1-octadecanoyl-sn-glycerol 3-phosphate -> CoA + 1,2-dioctadecanoyl-sn-glycerol 3-phosphate | cytosol | 2.3.1.51 | - | -
fatty-acid-CoA ligase (hexadecenoate transport via vectoral Co-A coupling) | ATP + CoA + H+ + hexadecenoate -> PPi + AMP + Hexadecenoyl-CoA | cytosol | 6.2.1.3 | - | -
myristoyl-1-acylglycerol-3-phosphate O-acyltransferase | Myristoyl-CoA + 1-tetradecanoyl-sn-glycerol 3-phosphate -> CoA + 1,2-ditetradecanoyl-sn-glycerol 3-phosphate | cytosol | 2.3.1.51 | - | -
Phosphatidate phosphatase (n-C14:0) | H2O + 1,2-ditetradecanoyl-sn-glycerol 3-phosphate -> Phosphate + H+ + 1,2-Diacyl-sn-glycerol ditetradecanoyl | cytosol | 3.1.3.4 | - | -
diacylglycerol kinase (n-C14:0) | ATP + 1,2-Diacyl-sn-glycerol ditetradecanoyl -> ADP + 1,2-ditetradecanoyl-sn-glycerol 3-phosphate | cytosol | 2.7.1.107 | - | -
fatty-acid-CoA ligase (octadecenoate transport via vectoral Co-A coupling) | ATP + CoA + H+ + octadecenoate -> PPi + AMP + Octadecenoyl-CoA | cytosol | 6.2.1.3 | - | -
Lysophospholipase L1 (2-acylglycerophosphotidate, n-C14:1) (periplasm) | H2O + 1-tetradec-7-enoyl-sn-glycerol 3-phosphate -> H+ + Glycerol-3-phosphate + tetradecenoate | cytosol | 3.1.1.5 | - | -
fatty-acid-CoA ligase (tetradecenoate transport via vectoral Co-A coupling) | ATP + CoA + H+ + tetradecenoate -> PPi + AMP + Tetradecenoyl-CoA | cytosol | 6.2.1.3 | - | -
Phosphatidate phosphatase (n-C18:1) | H2O + 1,2-dioctadec-11-enoyl-sn-glycerol 3-phosphate -> Phosphate + H+ + 1,2-Diacyl-sn-glycerol dioctadec-11-enoyl | cytosol | 3.1.3.4 | - | -
diacylglycerol kinase (n-C18:1) | ATP + 1,2-Diacyl-sn-glycerol dioctadec-11-enoyl -> ADP + 1,2-dioctadec-11-enoyl-sn-glycerol 3-phosphate | cytosol | 2.7.1.107 | - | -
Phosphatidate phosphatase (n-C14:1) | H2O + 1,2-ditetradec-7-enoyl-sn-glycerol 3-phosphate -> Phosphate + H+ + 1,2-Diacyl-sn-glycerol ditetradec-7-enoyl | cytosol | 3.1.3.4 | - | -
diacylglycerol kinase (n-C14:1) | ATP + 1,2-Diacyl-sn-glycerol ditetradec-7-enoyl -> ADP + 1,2-ditetradec-7-enoyl-sn-glycerol 3-phosphate | cytosol | 2.7.1.107 | - | -
1-tetradecanoyl-sn-glycerol 3-phosphate O-acyltransferase (n-C12:0) | Dodecanoyl-ACP + 1-dodecanoyl-sn-glycerol 3-phosphate -> ACP + 1,2-didodecanoyl-sn-glycerol 3-phosphate | cytosol | 2.3.1.51 | - | -
Phosphatidate phosphatase (n-C12:0) | H2O + 1,2-didodecanoyl-sn-glycerol 3-phosphate -> Phosphate + H+ + 1,2-Diacyl-sn-glycerol didodecanoyl | cytosol | 3.1.3.4 | - | -
diacylglycerol kinase (n-C12:0) | ATP + 1,2-Diacyl-sn-glycerol didodecanoyl -> ADP + 1,2-didodecanoyl-sn-glycerol 3-phosphate | cytosol | 2.7.1.107 | - | -
Lysophospholipase L1 (2-acylglycerophosphotidate, n-C12:0) (periplasm) | H2O + 1-dodecanoyl-sn-glycerol 3-phosphate -> H+ + Glycerol-3-phosphate + ddca | cytosol | 3.1.1.5 | - | -
fatty-acid-CoA ligase (dodecanoate transport via vectoral Co-A coupling) | ATP + CoA + H+ + ddca -> PPi + AMP + Lauroyl-CoA | cytosol | 6.2.1.3 | - | -
Glycerone phosphate phosphohydrolase (alkaline optimum) | H2O + Glycerone-phosphate -> Phosphate + H+ + Glycerone | cytosol | 3.1.3.1 | - | -
Dethiobiotin:sulfur sulfurtransferase | 2 S + Dethiobiotin -> BIOT + H2S | cytosol | 2.8.1.6 | - | -
Biotin:apo-[acetyl-CoA:carbondioxide ligase (ADP-forming)] ligase | ATP + H+ + BIOT + Apo-[acetyl-CoA carboxylase] -> PPi + AMP + Holo-[acetyl-CoA carboxylase] | cytosol | 6.3.4.15 | - | -
D-Galactose:NAD+ 1-oxidoreductase | NADH + Dulcose -> NAD + 3 H+ + Galactose | cytosol | 1.1.1.21 | - | -
aldose-1-epimerase | beta D-Galactose <-> Galactose | cytosol | 5.1.3.3 | - | -
D-Galactose:NADP+ 1-oxidoreductase | NADPH + Dulcose -> NADP + 3 H+ + Galactose | cytosol | 1.1.1.21 | - | -
sn-Glycero-3-phospho-1-inositol glycerophosphohydrolase | H2O + sn-glycero-3-Phospho-1-inositol -> Glycerol-3-phosphate + L-Inositol | cytosol | 3.1.4.44, 3.1.4.46 | - | -
Phenol sulfate sulfohydrolase | H2O + Arylsulfate -> Sulfate + H+ + Phenol | cytosol | 3.1.6.1 | - | -
Sulfate adenyltransferase | H2O + ATP + GTP + Sulfate -> Phosphate + PPi + GDP + APS | cytosol | 2.7.7.4 | - | -
S-(5-deoxy-D-ribos-5-yl)-L-homocysteine homocysteine-lyase | H2O + S-Ribosylhomocysteine -> D-Ribose + Homocysteine | cytosol | 4.4.1.21 | - | -
N-D-ribosylpurine ribohydrolase | H2O + Nebularine <-> D-Ribose + Purine | cytosol | 3.2.2.1 | - | -
Purine nucleoside:orthophosphate ribosyltransferase | Phosphate + H+ + Nebularine <-> Purine + Ribose 1-phosphate | cytosol | 2.4.2.1 | - | -
citrate hydro-lyase | Citrate <-> Isocitrate | cytosol | 4.2.1.3 | - | -
ATP:cellobiose 6-phosphotransferase | ATP + CELB -> ADP + cellobiose 6-phoshate | cytosol | 2.7.1.85 | - | -
6-Phospho-beta-D-glucosyl-(1,4)-D-gluxose glucohydrolase | H2O + cellobiose 6-phoshate -> D-Glucose + D-glucose-6-phosphate | cytosol | 3.2.1.86 | - | -
xylose isomerase | D-Glucose <-> D-Fructose | cytosol | 5.3.1.5 | - | -
ATP:D-fructose 6-phosphotransferase | ATP + D-Fructose -> ADP + D-fructose-6-phosphate | cytosol | 2.7.1.1, 2.7.1.4 | - | -
Amylomaltase (maltohexaose) | Maltose + Maltohexaose <-> D-Glucose + Maltoheptaose | cytosol | 2.4.1.25 | - | -
Glucokinase | ATP + D-Glucose -> ADP + beta-D-Glucose 6-phosphate | cytosol | 2.7.1.2 | - | -
beta-glucosidase (methyl-alpha-D-glucoside) | H2O + alpha-Methyl-D-glucoside <-> D-Glucose + Methanol | cytosol | 3.2.1.21 | - | -
beta-glucosidase | H2O + beta-Methylglucoside <-> D-Glucose + Methanol | cytosol | 3.2.1.21 | - | -
Hydorogen-peroxide:hydrogen-peroxide oxidoreductase | H2O2 + Methanol -> 2 H2O + Formaldehyde | cytosol | 1.11.1.6, 1.11.1.7 | - | -
Protein-L-glutamate-O4-methyl-ester acylhydrolase | H2O + Protein glutamate methyl ester <-> H+ + Methanol + Protein glutamate | cytosol | 3.1.1.61 | - | -
S-Adenosyl-L-methionine:protein-L-glutamate O-methyltransferase | S-Adenosyl-L-methionine + Protein glutamate -> S-Adenosyl-homocysteine + Protein glutamate methyl ester | cytosol | 2.1.1.80 | - | -
alpha-D-Glucosiduronate glucuronohydrolase | H2O + alpha-D-Glucuronoside -> Alcohol + Glucuronate | cytosol | 3.2.1.139 | - | -
Bilirubin beta-diglucuronide glucuronosohydrolase | 2 H2O + 6 H+ + Bilirubin-bisglucuronoside + Donor <-> 2 Glucuronate + D-Urobilinogen + Oxidized donor | cytosol | 1.-.-.-, 3.2.1.31 | - | -
Lactose 6-phosphate galactohydrolase | H2O + Lactose-6-phosphate -> Phosphate + H+ + LACT | cytosol | 3.2.1.23 | - | -
Lactose galactohydrolase | H2O + LACT -> D-Glucose + Galactose | cytosol | 3.2.1.108, 3.2.1.23 | - | -
butanoate:NAD+ delta2-oxidoreductase | NADH + H+ + 2-Butenoate -> NAD + Butyrate | cytosol | 1.3.1.31 | - | -
Isomaltose 6-alpha-D-glucanohydrolase | H2O + Brachiose -> 2 D-Glucose | cytosol | 3.2.1.10 | - | -
N-Acyl-O-acetylneuraminate O-acetylesterase | H2O + N-Acetyl-O-acetylneuraminate -> Acetate + H+ + Neu5Ac | cytosol | 3.1.1.53 | - | -
N-Sulfo-D-glucosamine sulfohydrolase | H2O + N-Sulfo-D-glucosamine -> Sulfate + GLUM | cytosol | 3.10.1.1 | - | -
3-Hydroxy-2-methylpropanoate:NAD+ oxidoreductase | NADH + H+ + 3-Oxo-2-methylpropanoate -> NAD + 3-Hydroxyisobutyrate | cytosol | 1.1.1.31, 1.1.1.35 | - | -
Pyrimidine-5'-nucleotide phosphoribo(deoxyribo)hydrolase | H2O + Pyrimidine 5'-nucleotide -> 3 H+ + ribose-5-phosphate + Pyrimidine | cytosol | 3.2.2.10 | - | -
ATP:streptomycin 3''-adenylyltransferase | ATP + Streptomycin -> PPi + 3''-Adenylylstreptomycin | cytosol | 2.7.7.47 | - | -
Shikimate:NADP+ 5-oxidoreductase | NADPH + H+ + 5-Dehydroshikimate -> NADP + Shikimate | cytosol | 1.1.1.25 | - | -
Lactaldehyde:NAD+ 1-oxidoreductase | NADH + H+ + 2-Oxopropanal -> NAD + Lactaldehyde | cytosol | 1.1.1.21 | - | -
Propane-1,2-diol:NAD+ 1-oxidoreductase | NADPH + H+ + Lactaldehyde -> NADP + 1,2-Propanediol | cytosol | 1.1.1.21 | - | -
Hydorogen-peroxide:hydrogen-peroxide oxidoreductase | 3 O2 + 2 3-Hydroxyanthranilate -> 3 H2O2 + Cinnavalininate | cytosol | 1.11.1.6 | - | -
2-Acyl-sn-glycero-3-phosphocholine acylhydrolase | H2O + 3-Lysolecithin -> Carboxylic acid + H+ + Glycerophosphocholine | cytosol | 3.1.1.5 | - | -
(R)-10-Hydroxystearate 10-hydro-lyase | H2O + Oleate -> (R)-10-Hydroxystearate | cytosol | 4.2.1.53 | - | -
D-O-Phosphoserine phosphohydrolase | H2O + D-O-Phosphoserine -> Phosphate + H+ + D-Serine | cytosol | 3.1.3.3 | - | -
2-Propyn-1-al:NAD+ oxidoreductase | H2O + NAD + 2-Propyn-1-al -> NADH + 2 H+ + Propynoate | cytosol | 1.2.1.3 | - | -
dTDPglucose 4-epimerase | dTDPglucose <-> dTDP-galactose | cytosol | 5.1.3.2 | - | -
2-Acetolactate methylmutase | 2-Oxo-3-hydroxyisovalerate -> ALCTT | cytosol | 5.4.99.3, 1.1.1.86 | - | -
3'-Ribonucleotide phosphohydrolase | H2O + 3'-Ribonucleotide -> Phosphate + H+ + Ribonucleoside | cytosol | 3.1.3.6 | - | -
(2R,3S)-2,3-dimethylmalate hydro-lyase (dimethylmaleate-forming) | (2R,3S)-2,3-Dimethylmalate <-> H2O + Dimethylmaleic acid | cytosol | 4.2.1.85 | - | -
1-Palmitoylglycerol-3-phosphate:NADP+ oxidoreductase | NADPH + H+ + Palmitoylglycerone phosphate -> NADP + 1-Palmitoylglycerol 3-phosphate | cytosol | 1.1.1.101 | - | -
Nucleoside-2',3'-cyclic-phosphate 3'-nucleotidohydrolase | H2O + 2',3'-Cyclic nucleotide -> Nucleoside 3'-phosphate | cytosol | 3.1.4.16 | - | -
Galactosylglycerol galactohydrolase | H2O + Galactosylglycerol -> Glycerol + Galactose | cytosol | 3.2.1.23 | - | -
(S,S)-Butane-2,3-diol:NAD+ oxidoreductase | NAD + (S,S)-2,3-Butanediol <-> NADH + H+ + (S)-Acetoin | cytosol | 1.1.1.76 | - | -
ATP:hygromycin-B 7''-O-phosphotransferase | ATP + Hygromycin B -> ADP + 7''-O-Phosphohygromycin | cytosol | 2.7.1.119 | - | -
Digalactosylceramide galactohydrolase | H2O + Digalactosylceramide -> Galactose + Cerebroside | cytosol | 3.2.1.22 | - | -
N-Acetylmuramoyl-Ala amidohydrolase | H2O + N-Acetylmuramoyl-Ala <-> L-Alanine + N-Acetyl-D-muramoate | cytosol | 3.5.1.28 | - | -
N-Acetylmuramoyl-Ala amidohydrolase | H2O + N-Acetylmuramoyl-Ala <-> L-Alanine + N-Acetylmuramate | cytosol | 3.5.1.28 | - | -
O-Succinylbenzoyl-CoA 1,4-dihydroxy-2-naphthoate-lyase | Succinylbenzoyl-CoA -> CoA + 1-4-Dihydroxy-2-naphthoate | cytosol | 4.1.3.36 | - | -
Trihexosylceramide N-acetylhexosaminohydrolase | H2O + Globoside -> N-Acetyl-D-chondrosamine + Trihexosylceramide | cytosol | 3.2.1.52 | - | -
3-Phospho-D-erythronate hydro-lyase | 3-Phospho-D-erythronate <-> H2O + Phosphoenol-4-deoxy-3-tetrulosonate | cytosol | 4.2.1.11 | - | -
(S)-4-Amino-5-oxopentanoate:NADP+ 5-oxidoreductase | NADP + Phosphate + L-Glutamate1-semialdehyde <-> NADPH + L-Glutamyl 1-phosphate | cytosol | 1.2.1.41 | - | -
Androstan-3alpha,17beta-diol:NAD+ oxidoreductase | NADH + H+ + Androstanolone -> NAD + Androstan-3alpha,17beta-diol | cytosol | 1.1.1.53 | - | -
3beta-hydroxy-4beta-methyl-5alpha-cholest-7-ene-4alpha- | NAD + 3beta-Hydroxy-4beta-methyl-5alpha-cholest-7-ene-4alpha-carboxylate <-> NADH + CO2 + 4alpha-Methyl-5alpha-cholest-7-en-3-one | cytosol | 1.1.1.170 | - | -
3beta-hydroxy-4beta-methyl-5alpha-cholest-7-ene-4alpha- | NADP + 3beta-Hydroxy-4beta-methyl-5alpha-cholest-7-ene-4alpha-carboxylate <-> NADPH + CO2 + 4alpha-Methyl-5alpha-cholest-7-en-3-one | cytosol | 1.1.1.170 | - | -
1-(1-Alkenyl)-sn-glycero-3-phosphocholine acylhydrolase | H2O + 1-Alkenylglycerophosphocholine -> H+ + Glycerophosphocholine + Alkenate | cytosol | 3.1.1.5 | - | -
UDPgalactose:beta-D-galactosyl-1,4-N-acetyl-D-glucosamine | UDP-galactose + N-Acetyllactosamine <-> UDP + alpha-D-Galactosyl-1,3-beta-D-galactosyl-1,4-N-acetyl-D-glucosamine | cytosol | 2.4.1.87 | - | -
UDPgalactose:beta-D-galactosyl-beta-1,4-N-acetyl-D-glucosaminyl- | UDP-galactose + beta-D-Galactosyl-beta-1,4-N-acetyl-D-glucosaminylglycopeptide <-> UDP + alpha-D-Galactosyl-1,3-D-galactosylbeta-1,4-N-acetyglucosaminyl- glycopeptide | cytosol | 2.4.1.87 | - | -
ATP:L-methione S-adenosyltransferase | H2O + ATP + Selenomethionine <-> Phosphate + PPi + Se-Adenosylselenomethionine | cytosol | 2.5.1.6 | - | -
dTDP-6-deoxy-L-mannose:NADP+ 4-oxidoreductase | NADPH + H+ + GDP-4-oxo-L-rhamnose -> NADP + GDP-L-rhamnose | cytosol | 1.1.1.133 | - | -
rxn03282 | NAD + 5beta-Cholestane-3alpha,7alpha,26-triol <-> NADH + H+ + 3alpha,7alpha-Dihydroxy-5beta-cholestan-26-al | cytosol | 1.1.1.1 | - | -
3alpha,7alpha-Dihydroxy-5beta-cholestan-26-al:NAD+ oxidoreductase | H2O + NAD + 3alpha,7alpha-Dihydroxy-5beta-cholestan-26-al -> NADH + 2 H+ + 3alpha,7alpha-Dihydroxy-5beta-cholestanate | cytosol | 1.2.1.3 | - | -
Se-Adenosylselenohomocysteine hydrolase | H2O + Se-Adenosylselenohomocysteine <-> Adenosine + Selenohomocysteine | cytosol | 3.3.1.1 | - | -
Bilirubin beta-diglucuronide glucuronosohydrolase | 2 H2O + 4 H+ + Bilirubin-bisglucuronoside -> 2 Glucuronate + D-Urobilinogen | cytosol | 3.2.1.31 | - | -
Undecaprenyl-diphospho-N-acetylmuramoyl-(N-acetylglucosamine)- | ATP + NH3 + Undecaprenyl-diphospho-N-acetylmuramoyl--N-acetylglucosamine-L-ala-D-glu-meso-2-6-diaminopimeloyl-D-ala-D-ala -> ADP + Phosphate + H+ + Undecaprenyl-diphospho-N-acetylmuramoyl-(N-acetylglucosamine)-L-alanyl-D-glutaminyl-meso-2,6-diaminopimeloyl-D-alanyl-D-alanine | cytosol | 6.3.1.2 | - | -
Gal-beta1->3GalNAc-beta1->4Gal-beta1->4Glc-beta1->1'Cer | H2O + GA1 -> Galactose + GA2 | cytosol | 3.2.1.23 | - | -
beta-D-Galactosyl-1,4-beta-D-glucosylceramide | H2O + GA2 -> N-Acetyl-D-chondrosamine + LacCer | cytosol | 3.2.1.52 | - | -
Acylneuraminyl hydrolase | H2O + GQ1 -> Neu5Ac + GT1b | cytosol | 3.2.1.18 | - | -
rxn03467 | H2O + GT1b -> Neu5Ac + GD1b | cytosol | 3.2.1.18 | - | -
rxn03548 | trans-3-Chloro-2-propene-1-ol -> 2 H+ + 3-Chloroallyl aldehyde | cytosol | 1.1.1.1 | - | -
ADPglucose:sn-glycerol-3-phosphate 2-beta-D-glucosyltransferase | H2O + 3-Chloroallyl aldehyde -> 3 H+ + cis-3-Chloroacrylic acid | cytosol | 1.2.1.3 | - | -
rxn03549 | cis-3-Chloro-2-propene-1-ol -> 2 H+ + 3-Chloroallyl aldehyde | cytosol | 1.1.1.1 | - | -
2-Hydroxy-5-methyl-cis,cis-muconic semialdehyde formylhydrolase | H2O + 2-Hydroxy-5-methyl-cis,cis-muconic semialdehyde -> Formate + H+ + 2-Oxohex-trans-4-enoate | cytosol | 3.7.1.9 | - | -
Formyl-L-methionyl peptide amidohydrolase | H2O + Formyl-L-methionyl peptide <-> Formate + H+ + Methionyl peptide | cytosol | 3.5.1.88 | - | -
beta-D-Galactopyranosyl-(13)-N-acetyl-D-hexosamine:phosphate | Phosphate + H+ + Lacto-N-biose <-> N-Acetyl-D-glucosamine + D-Galactose 1-phosphate | cytosol | 2.4.1.211 | - | -
D-galactose 1-phosphatase | H2O + D-Galactose 1-phosphate -> Phosphate + H+ + Galactose | cytosol | 3.1.3.10 | - | -
trans-hexaprenyltranstransferase | Isopentenyldiphosphate + all-trans-Hexaprenyl diphosphate -> PPi + all-trans-Heptaprenyl diphosphate | cytosol | 2.5.1.30 | - | -
(R)-2-Hydroxyacid:NADP+ oxidoreductase | NADP + (S)-3-Sulfolactate <-> NADPH + H+ + 3-Sulfopyruvate | cytosol | 1.1.1.272 | - | -
rxn04286 | dTDP-4-oxo-6-deoxy-D-glucose <-> dTDP-3-oxo-6-deoxy-D-glucose | cytosol | - | - | -
ferreirin:NADP+ oxidoreductase | NADPH + H+ + Dehydroferreirin <-> NADP + Ferreirin | cytosol | 1.3.1.45 | - | -
rxn04866 | NADPH + H+ + GDP-4-keto-6-L-deoxygalactose -> NADP + GDP-L-fucose | cytosol | 1.1.1.271 | - | -
GDP-L-fucose:beta-D-galactosyl-N-acetyl-D-glucosaminyl-R | GDP-L-fucose + 1,3-beta-D-Galactosyl-N-acetyl-D-glucosaminyl-R <-> GDP + 1,3-beta-D-Galactosyl-(alpha-1,4-L-fucosyl)-N-acetyl-D-glucosaminyl- R | cytosol | 2.4.1.65 | - | -
GDP-L-fucose:1,4-beta-D-galactosyl-N-acetyl-D-glucosaminyl-R | GDP-L-fucose + 1,4-beta-Galactosyl-N-acetyl-D-glucosaminyl-R <-> GDP + 1,4-beta-D-Galactosyl-(alpha-1,3-L-fucosyl)-N-acetyl-D-glucosaminyl- R | cytosol | 2.4.1.152 | - | -
GDP-L-fucose:beta-D-galactosyl-R 2-fucosyltransferase | GDP-L-fucose + beta-D-Galactosyl-R <-> GDP + alpha-L-Fucosyl-1,2-beta-D-galactosyl-R | cytosol | 2.4.1.69 | - | -
L-iditol:NAD+ 2-oxidoreductase | NADH + H+ + L-Sorbose -> NAD + L-Iditol | cytosol | 1.1.1.14 | - | -
CoA:NADP+ oxidoreductase | NADPH + H+ + CoA-disulfide -> NADP + 2 CoA | cytosol | 1.8.1.14 | - | -
di-trans,poly-cis-decaprenyl-diphosphate:isopentenyl-diphosphate | Isopentenyldiphosphate + all trans Decaprenyl diphosphate -> PPi + Bactoprenyl diphosphate | cytosol | 2.5.1.31 | - | -
murein polymerizing transglycosylase 2 (three linked units) | Undecaprenyl-diphospho-N-acetylmuramoyl--N-acetylglucosamine-L-ala-D-glu-meso-2-6-diaminopimeloyl-D-ala-D-ala + two linked disacharide pentapeptide murein units (uncrosslinked, middle of chain) <-> Bactoprenyl diphosphate + three linked disacharide pentapeptide murein units (uncrosslinked, middle of chain) | cytosol | - | - | -
murein crosslinking transpeptidase 1A:(A2pm->D-ala) (periplasm) | three linked disacharide pentapeptide murein units (uncrosslinked, middle of chain) <-> 2 D-Alanine + three disacharide linked murein units (pentapeptide crosslinked tetrapeptide (A2pm->D-ala) tetrapeptide corsslinked tetrapeptide (A2pm->D-ala)) (middle of chain) | cytosol | - | - | -
D-alanine:oxygen oxidoreductase (deaminating) | H2O + O2 + D-Alanine -> NH3 + Pyruvate + H2O2 | cytosol | 1.4.3.3, 1.4.3.19 | - | -
murein D,D-carboxypeptidase (murein5px4p) (periplasm) | H2O + two disacharide linked murein units, pentapeptide crosslinked tetrapeptide (A2pm->D-ala) (middle of chain) <-> D-Alanine + two disacharide linked murein units, tetrapeptide corsslinked tetrapeptide (A2pm->D-ala) (middle of chain) | cytosol | 3.4.16.4 | - | -
murein D,D-carboxypeptidase (murein5px4px4p) (periplasm) | H2O + three disacharide linked murein units (pentapeptide crosslinked tetrapeptide (A2pm->D-ala) tetrapeptide corsslinked tetrapeptide (A2pm->D-ala)) (middle of chain) <-> D-Alanine + three disacharide linked murein units (tetrapeptide crosslinked tetrapeptide (A2pm->D-ala) & tetrapeptide corsslinked tetrapeptide (A2pm->D-ala)) (middle of chain) | cytosol | 3.4.16.4 | - | -
murein D,D-carboxypeptidase (murein5p5p) (periplasm) | H2O + two linked disacharide pentapeptide murein units (uncrosslinked, middle of chain) <-> D-Alanine + two linked disacharide pentapeptide and tetrapeptide murein units (uncrosslinked, middle of chain) | cytosol | 3.4.16.4 | - | -
murein D,D-carboxypeptidase (murein5p4p) (periplasm) | H2O + two linked disacharide pentapeptide and tetrapeptide murein units (uncrosslinked, middle of chain) <-> D-Alanine + two linked disacharide tetrapeptide murein units (uncrosslinked, middle of chain) | cytosol | 3.4.16.4 | - | -
murein D,D-carboxypeptidase (murein5p3p) (periplasm) | H2O + two linked disacharide pentapeptide and tripeptide murein units (uncrosslinked, middle of chain) <-> D-Alanine + two linked disacharide tetrapeptide and tripeptide murein units (uncrosslinked, middle of chain) | cytosol | 3.4.16.4 | - | -
murein L,D-carboxypeptidase (murein4p4p) (periplasm) | H2O + two linked disacharide tetrapeptide murein units (uncrosslinked, middle of chain) <-> D-Alanine + two linked disacharide tetrapeptide and tripeptide murein units (uncrosslinked, middle of chain) | cytosol | 3.4.17.13 | - | -
murein L,D-carboxypeptidase (murein4p3p) (periplasm) | H2O + two linked disacharide tetrapeptide and tripeptide murein units (uncrosslinked, middle of chain) <-> D-Alanine + two linked disacharide tripeptide murein units (uncrosslinked, middle of chain) | cytosol | 3.4.17.13 | - | -
murein D,D-endopeptidase (murein5px4p) (periplasm) | H2O + two disacharide linked murein units, pentapeptide crosslinked tetrapeptide (A2pm->D-ala) (middle of chain) <-> two linked disacharide pentapeptide and tetrapeptide murein units (uncrosslinked, middle of chain) | cytosol | - | - | -
5'-ribonucleotide phosphohydrolase | H2O + 5'-Ribonucleotide -> Phosphate + H+ + Ribonucleoside | cytosol | 3.1.3.5 | - | -
FACOAL140(ISO) | ATP + CoA + H+ + fa1 -> PPi + AMP + fa1coa | cytosol | 6.2.1.3 | - | -
FACOAL150(anteiso) | ATP + CoA + H+ + fa4 -> PPi + AMP + fa4coa | cytosol | 6.2.1.3 | - | -
FACOAL150(ISO) | ATP + CoA + H+ + fa3 -> PPi + AMP + fa3coa | cytosol | 6.2.1.3 | - | -
FACOAL160(ISO) | ATP + CoA + H+ + fa6 -> PPi + AMP + fa6coa | cytosol | 6.2.1.3 | - | -
FACOAL170(anteiso) | ATP + CoA + H+ + fa12 -> PPi + AMP + fa12coa | cytosol | 6.2.1.3 | - | -
FACOAL170(ISO) | ATP + CoA + H+ + fa11 -> PPi + AMP + fa11coa | cytosol | 6.2.1.3 | - | -
Chloride:hydrogen-peroxide oxidoreductase | H2O2 + 2 Cl- + 2 RH <-> 2 H2O + 2 RCl | cytosol | 1.11.1.10 | - | -
Dinucleotide nucleotidohydrolase | H2O + Dinucleotide -> 2 Mononucleotide | cytosol | 3.6.1.9 | - | -
Aldehyde:NAD+ oxidoreductase | H2O + NAD + RCHO -> NADH + Carboxylic acid + 2 H+ | cytosol | 1.2.1.3 | - | -
Acyl phosphate phosphohydrolase | H2O + Acyl phosphate -> Phosphate + Carboxylic acid + 2 H+ | cytosol | 3.6.1.7 | - | -
3-Acylpyruvate acylhydrolase | H2O + 3-Acylpyruvate -> Pyruvate + Carboxylic acid + H+ | cytosol | 3.7.1.5 | - | -
Secondary_alcohol:NAD+ oxidoreductase | NADH + H+ + Ketone -> NAD + Secondary alcohol | cytosol | 1.1.1.1 | - | -
primary_alcohol:NADP+ oxidoreductase | NADPH + H+ + RCHO -> NADP + 1-Alcohol | cytosol | 1.1.1.2, 1.1.1.71 | - | -
1-Haloalkane halidohydrolase | H2O + 1-Haloalkane <-> H+ + 1-Alcohol + Halide | cytosol | 3.8.1.5 | - | -
(S)-2-haloacid halidohydrolase | H2O + (S)-2-Haloacid <-> 2 H+ + Halide + (R)-2-Hydroxyacid | cytosol | 3.8.1.2, 3.8.1.10 | - | -
Orthophosphoric-monoester phosphohydrolase (alkaline optimum) | H2O + Phosphate monoester -> Phosphate + Alcohol + H+ | cytosol | 3.1.3.1, 3.1.3.2 | - | -
Dethiobiotin:sulfur sulfurtransferase | 2 S-Adenosyl-L-methionine + S + Dethiobiotin -> 2 L-Methionine + BIOT + 2 5'-Deoxyadenosine | cytosol | 2.8.1.6 | - | -
Formate acetyltransferase-glycine | S-Adenosyl-L-methionine + Dihydroflavodoxin + [Formate C-acetyltransferase]-glycine <-> L-Methionine + 5'-Deoxyadenosine + Flavodoxin semiquinone + [Formate C-acetyltransferase]-glycin-2-yl radical | cytosol | 1.97.1.4 | - | -
L-methionine:thioredoxin-disulfide S-oxidoreductase | H2O + L-Methionine + trdox <-> trdrd + L-Methionine (S)-S-oxide | cytosol | 1.8.4.11, 1.8.4.13 | - | -
cysteine synthase (Thiosulfate) | H2S2O3 + O-Acetyl-L-serine + trdrd -> Acetate + Sulfite + L-Cysteine + trdox | cytosol | 4.2.99.8, 2.5.1.47, 2.5.1.49 | - | -
O-Succinyl-L-homoserine succinate-lyase (adding cysteine) | Succinate + Cystathionine <-> L-Cysteine + O-Succinyl-L-homoserine | cytosol | 2.5.1.48, 4.2.99.9 | - | -
peptide-L-methionine:thioredoxin-disulfide S-oxidoreductase | H2O + trdox + Peptide-L-methionine <-> trdrd + Peptide-L-methionine (S)-S-oxide | cytosol | 1.8.4.11 | - | -
2'-Deoxyribonucleoside diphosphate:oxidized-thioredoxin | trdrd + Ribonucleoside diphosphate -> H2O + 2'-Deoxyribonucleoside diphosphate + trdox | cytosol | 1.17.4.1 | - | -
peptide-methionine:thioredoxin-disulfide S-oxidoreductase | H2O + trdox + Peptide-L-methionine <-> trdrd + Peptide-L-methionine (R)-S-oxide | cytosol | 1.8.4.12 | - | -
2'-Deoxyribonucleoside triphosphate:oxydized-thioredoxin | Ribonucleoside triphosphate + trdrd -> H2O + 2'-Deoxyribonucleoside triphosphate + trdox | cytosol | 1.17.4.2 | - | -
Aminotransferase | L-Methionine + 3MOP <-> L-Isoleucine + 4-methylthio 2-oxobutyrate | cytosol | - | - | -
L-Histidinal:NAD+ oxidoreductase | 2 NADH + H+ + L-Histidine -> H2O + 2 NAD + L-Histidinal | cytosol | 1.1.1.23 | - | -
2-Lysophosphatidylcholine acylhydrolase | 2 H2O + Lecithin -> 2 Carboxylic acid + 2 H+ + Glycerophosphocholine | cytosol | 3.1.1.5 | - | -
D-Amino-acid:oxygen oxidoreductase (deaminating) | H2O + O2 + H+ + D-Amino acid -> NH3 + H2O2 + 2-Oxo acid | cytosol | 1.4.3.3 | - | -
rxn05778 | NADH + NH3 + 2-Oxo acid -> H2O + NAD + alpha-Amino acid | cytosol | 1.4.1.1, 1.4.1.2, 1.4.1.3, 1.4.1.4, 1.4.1.5, 1.4.1.7, 1.4.1.8, 1.4.1.9, 1.4.1.10, 1.4.1.12, 1.4.1.15, 1.4.1.19, 1.4.1.20 | - | -
rxn07053 | H2O + O2 + H+ + alpha-Amino acid -> NH3 + H2O2 + 2-Oxo acid | cytosol | 1.4.3.1, 1.4.3.2, 1.4.3.3, 1.4.3.7, 1.4.3.11 | - | -
rxn05779 | NADPH + NH3 + 2-Oxo acid -> H2O + NADP + alpha-Amino acid | cytosol | 1.4.1.1, 1.4.1.2, 1.4.1.3, 1.4.1.4, 1.4.1.5, 1.4.1.7, 1.4.1.8, 1.4.1.9, 1.4.1.10, 1.4.1.12, 1.4.1.15, 1.4.1.19, 1.4.1.20 | - | -
(S)-2-Hydroxy-acid:oxygen 2-oxidoreductase | O2 + (S)-2-Hydroxyacid -> H2O2 + 2-Oxo acid | cytosol | 1.1.3.15 | - | -
2,3-Dimethylmalate pyruvate-lyase | (2R,3S)-2,3-Dimethylmalate -> Pyruvate + Propionate | cytosol | 4.1.3.32 | - | -
triacylglycerol acylhydrolase | H2O + Triglyceride -> Carboxylic acid + H+ + 1,2-Diacyl-sn-glycerol | cytosol | 3.1.1.3, 3.1.1.34, 3.1.1.79 | - | -
1,2-Diacyl-sn-glycerol acylhydrolase | H2O + 1,2-Diacyl-sn-glycerol -> Carboxylic acid + H+ + 2-Glyceride | cytosol | 3.1.1.3 | - | -
acyl-[acyl-carrier-protein]:NAD+ oxidoreductase | NADH + H+ + trans-2,3-Dehydroacyl-[acyl-carrier protein] -> NAD + Acyl-[acyl-carrier protein] | cytosol | 1.3.1.9 | - | -
Acyl-[acyl-carrier protein]:NADP+ oxidoreductase (A-specific) | NADPH + H+ + trans-2,3-Dehydroacyl-[acyl-carrier protein] -> NADP + Acyl-[acyl-carrier protein] | cytosol | 1.3.1.10, 1.3.1.39 | - | -
NADH:ubiquinone oxidoreductase | NADH + H+ + Q -> NAD + QH2 | cytosol | 1.6.5.3 | - | -
Protein glutamine amidohydrolase | H2O + Protein glutamine -> NH3 + Protein glutamate | cytosol | 3.5.1.44 | - | -
Hydorogen-peroxide:hydrogen-peroxide oxidoreductase | 2 O2 + 2 3-Hydroxyanthranilate -> 2 H2O2 + 2 H+ + Cinnavalininate | cytosol | 1.11.1.6 | - | -
UDPgalactose:beta-D-galactosyl-1,4-N-acetyl-D-glucosaminide | UDP-galactose + beta-D-Galactosyl-1,4-N-acetyl-D-glucosaminyl-R <-> UDP + alpha-D-Galactosyl-1,3-beta-D-galactosyl-1,4-N-acetyl-D- glucosaminyl-R | cytosol | 2.4.1.87 | - | -
rxn06285 | S-Adenosyl-L-methionine + DNA adenine -> S-Adenosyl-homocysteine + H+ + DNA 6-methylaminopurine | cytosol | 2.1.1.72 | - | -
S-Adenosyl-L-methionine:DNA-cytosine N-methyltransferase | S-Adenosyl-L-methionine + DNA cytosine -> S-Adenosyl-homocysteine + H+ + DNA N4-methylcytosine | cytosol | 2.1.1.113 | - | -
tRNA-uridine uracilmutase | tRNA uridine -> tRNA pseudouridine | cytosol | 5.4.99.12 | - | -
alpha-L-fucoside fucohydrolase | H2O + alpha-L-Fucoside -> Alcohol + L-Fucose | cytosol | 3.2.1.51 | - | -
(3R)-3-Hydroxyacyl-CoA hydro-lyase | (R)-3-Hydroxyacyl-CoA <-> H2O + cis-2,3-Dehydroacyl-CoA | cytosol | 4.2.1.17 | - | -
6-Phospho-beta-D-galactoside 6-phosphogalactohydrolase | H2O + 6-Phospho-beta-D-galactoside -> Alcohol + 6-Phospho-D-galactose | cytosol | 3.2.1.85 | - | -
S-Adenosyl-L-methionine:unsaturated-phospholipid methyltransferase | S-Adenosyl-L-methionine + Phospholipid olefinic fatty acid -> S-Adenosyl-homocysteine + H+ + Phospholipid cyclopropane fatty acid | cytosol | 2.1.1.79 | - | -
ADP-D-ribosyl-[dinitrogen reductase] ADPribosylhydrolase | H2O + ADP-D-ribosyl-[dinitrogen reductase] <-> ADP-D-ribose + [Dinitrogen reductase] | cytosol | 3.2.2.24 | - | -
rxn06394 | H2O + GM3 -> Neu5Ac + LacCer | cytosol | 3.2.1.18 | - | -
Diphthine:ammonia ligase (ADP-forming) | ATP + NH3 + Diphthine -> ADP + Phosphate + H+ + Diphthamide | cytosol | 6.3.2.22 | - | -
tRNA-guanine:queuine tRNA-ribosyltransferase | Base Q + tRNA guanine -> H+ + Guanine + tRNA queuine | cytosol | 2.4.2.29 | - | -
Monoamide of a dicarboxylic acid amidohydrolase | H2O + Monoamide of a dicarboxylic acid -> NH3 + Dicarboxylate | cytosol | 3.5.1.3 | - | -
Monocarboxylic acid amide amidohydrolase | H2O + Monocarboxylic acid amide -> NH3 + Carboxylic acid | cytosol | 3.5.1.4 | - | -
NADH:protein-disulfide oxidoreductase | NAD + Protein dithiol -> NADH + H+ + Protein disulfide | cytosol | 1.8.1.8 | - | -
NADPH:protein-disulfide oxidoreductase | NADP + Protein dithiol <-> NADPH + H+ + Protein disulfide | cytosol | 1.8.1.8 | - | -